Pyruvate fermentation to lactate in Agromyces aureus

Class: Fermentation. Proteins placed by automatic annotation (unreviewed entries).

Sub-pathway: (S)-lactate from pyruvate
Step 1 of 1: L-lactate dehydrogenase (EC 1.1.1.27). Genes: ldh (ATC03_15000, A0A191WHX5)
  (S)-lactate + NAD(+) = pyruvate + NADH + H(+) [RHEA:23444]
